L-phenylalanine biosynthesis in Lichenicoccus roseus

Class: Amino-acid biosynthesis. Proteins placed by automatic annotation (unreviewed entries).

Sub-pathway: phenylpyruvate from prephenate
Step 1 of 1: prephenate dehydratase (EC 4.2.1.51). Genes: FE263_05395 (A0A5R9JF21)
  prephenate + H(+) = 3-phenylpyruvate + CO2 + H2O [RHEA:21648]
